# Chromatin organisation > nucleosome remodeling > INO80 chromatin remodeling complex

Organism: Physcomitrium patens
Source: MapMan bin assignment (MapMan store resource 542)

Chromatin organisation > nucleosome remodeling > INO80 chromatin remodeling complex > ATPase component Ino80 (3):
- pp3c1_3340v3.1
- pp3c2_32500v3.1
- pp3c2_32501v3.1

Chromatin organisation > nucleosome remodeling > INO80 chromatin remodeling complex > component ARP5 (1):
- pp3c6_16050v3.1

Chromatin organisation > nucleosome remodeling > INO80 chromatin remodeling complex > component IES6 (2):
- pp3c14_10610v3.1
- pp3c14_10611v3.1

Chromatin organisation > nucleosome remodeling > INO80 chromatin remodeling complex > component IES2 (1):
pp3c22_19980v3.1

Identifier: 12.4.3
Parent bin: Chromatin organisation > nucleosome remodeling
Child terms with annotated genes: Chromatin organisation > nucleosome remodeling > INO80 chromatin remodeling complex > ATPase component Ino80 (3); Chromatin organisation > nucleosome remodeling > INO80 chromatin remodeling complex > component ARP5 (1); Chromatin organisation > nucleosome remodeling > INO80 chromatin remodeling complex > component IES6 (2); Chromatin organisation > nucleosome remodeling > INO80 chromatin remodeling complex > component IES2 (1)
